Pathway: Terpenoid backbone biosynthesis - Dyadobacter sandarakinus
KEGG pathway dsn00900
Organism: Dyadobacter sandarakinus (Prokaryotes > Bacteria > Bacteroidota > Dyadobacter)
Projected from a reference pathway through KEGG orthologs, so not all of it need apply to this organism.
Only part of this genome's gene assignments is listed here.
Class: Metabolism > Metabolism of terpenoids and polyketides

[C5 isoprenoid biosynthesis, non-mevalonate pathway (module M00096, complete in this genome)]
1. D-Glyceraldehyde 3-phosphate + Pyruvate <=> 1-Deoxy-D-xylulose 5-phosphate. Pyruvate + D-Glyceraldehyde 3-phosphate <=> 1-Deoxy-D-xylulose 5-phosphate + CO2 (R05636, EC 2.2.1.7). Catalysed by 1-deoxy-D-xylulose-5-phosphate synthase: HWI92_19400.
2. 1-Deoxy-D-xylulose 5-phosphate => 2-C-Methyl-D-erythritol 4-phosphate. 2-C-Methyl-D-erythritol 4-phosphate + NADP+ <=> 1-Deoxy-D-xylulose 5-phosphate + NADPH + H+ (R05688, EC 1.1.1.267). Catalysed by 1-deoxy-D-xylulose-5-phosphate reductoisomerase: HWI92_19235.
3. 2-C-Methyl-D-erythritol 4-phosphate => 4-(Cytidine 5'-diphospho)-2-C-methyl-D-erythritol. 2-C-Methyl-D-erythritol 4-phosphate + CTP <=> 4-(Cytidine 5'-diphospho)-2-C-methyl-D-erythritol + Diphosphate (R05633, EC 2.7.7.60). Catalysed by 2-C-methyl-D-erythritol 4-phosphate cytidylyltransferase: HWI92_21765.
4. 4-(Cytidine 5'-diphospho)-2-C-methyl-D-erythritol => 2-Phospho-4-(cytidine 5'-diphospho)-2-C-methyl-D-erythritol. 4-(Cytidine 5'-diphospho)-2-C-methyl-D-erythritol + ATP <=> 2-Phospho-4-(cytidine 5'-diphospho)-2-C-methyl-D-erythritol + ADP (R05634, EC 2.7.1.148). Catalysed by 4-diphosphocytidyl-2-C-methyl-D-erythritol kinase: HWI92_17380.
5. 2-Phospho-4-(cytidine 5'-diphospho)-2-C-methyl-D-erythritol => 2-C-Methyl-D-erythritol 2,4-cyclodiphosphate. 2-Phospho-4-(cytidine 5'-diphospho)-2-C-methyl-D-erythritol <=> 2-C-Methyl-D-erythritol 2,4-cyclodiphosphate + CMP (R05637, EC 4.6.1.12). Catalysed by 2-C-methyl-D-erythritol 2,4-cyclodiphosphate synthase: HWI92_14095.
6. 2-C-Methyl-D-erythritol 2,4-cyclodiphosphate => 1-Hydroxy-2-methyl-2-butenyl 4-diphosphate. 2-C-Methyl-D-erythritol 2,4-cyclodiphosphate + 2 Reduced ferredoxin <=> 1-Hydroxy-2-methyl-2-butenyl 4-diphosphate + H2O + 2 Oxidized ferredoxin (R08689, EC 1.17.7.1). Catalysed by (E)-4-hydroxy-3-methylbut-2-enyl-diphosphate synthase: ispG (HWI92_03220). Alternatively: 1-Hydroxy-2-methyl-2-butenyl 4-diphosphate + H2O + Oxidized flavodoxin <=> 2-C-Methyl-D-erythritol 2,4-cyclodiphosphate + Reduced flavodoxin (R10859, EC 1.17.7.3). Catalysed by (E)-4-hydroxy-3-methylbut-2-enyl-diphosphate synthase: ispG.
7. 1-Hydroxy-2-methyl-2-butenyl 4-diphosphate => Isopentenyl diphosphate. 1-Hydroxy-2-methyl-2-butenyl 4-diphosphate + 2 Reduced ferredoxin + 2 H+ <=> Isopentenyl diphosphate + 2 Oxidized ferredoxin + H2O (R05884, EC 1.17.7.4). Catalysed by 4-hydroxy-3-methylbut-2-en-1-yl diphosphate reductase: HWI92_19725.
8. Isopentenyl diphosphate <=> Dimethylallyl diphosphate (R01123, EC 5.3.3.2). Catalysed by isopentenyl-diphosphate Delta-isomerase: idi (HWI92_08670).

[C10-C20 isoprenoid biosynthesis, bacteria (module M00364, complete in this genome)]
1. Dimethylallyl diphosphate + Isopentenyl diphosphate => Geranyl diphosphate. Dimethylallyl diphosphate + Isopentenyl diphosphate <=> Diphosphate + Geranyl diphosphate (R01658, EC 2.5.1.1). Catalysed by geranylgeranyl diphosphate synthase, type II: HWI92_19790.
2. Geranyl diphosphate + Isopentenyl diphosphate => trans,trans-Farnesyl diphosphate. Geranyl diphosphate + Isopentenyl diphosphate <=> Diphosphate + trans,trans-Farnesyl diphosphate (R02003, EC 2.5.1.10). Catalysed by geranylgeranyl diphosphate synthase, type II: HWI92_19790.
3. trans,trans-Farnesyl diphosphate + Isopentenyl diphosphate => Geranylgeranyl diphosphate. trans,trans-Farnesyl diphosphate + Isopentenyl diphosphate <=> Diphosphate + Geranylgeranyl diphosphate (R02061, EC 2.5.1.29). Catalysed by geranylgeranyl diphosphate synthase, type II: HWI92_19790.

[Further reactions]
  Acetyl-CoA <=> Acetoacetyl-CoA. 2 Acetyl-CoA <=> CoA + Acetoacetyl-CoA (R00238, EC 2.3.1.9). Catalysed by acetyl-CoA C-acetyltransferase: HWI92_09105.
  1-Hydroxy-2-methyl-2-butenyl 4-diphosphate => Dimethylallyl diphosphate. Dimethylallyl diphosphate + 2 Oxidized ferredoxin + H2O <=> 1-Hydroxy-2-methyl-2-butenyl 4-diphosphate + 2 Reduced ferredoxin + 2 H+ (R08210, EC 1.17.7.4). Catalysed by 4-hydroxy-3-methylbut-2-en-1-yl diphosphate reductase: HWI92_19725.
  trans,trans-Farnesyl diphosphate => di-trans,poly-cis-Undecaprenyl diphosphate. trans,trans-Farnesyl diphosphate + 8 Isopentenyl diphosphate <=> di-trans,poly-cis-Undecaprenyl diphosphate + 8 Diphosphate (R06447, EC 2.5.1.31). Catalysed by undecaprenyl diphosphate synthase: HWI92_15840.
  trans,trans-Farnesyl diphosphate => all-trans-Octaprenyl diphosphate. trans,trans-Farnesyl diphosphate + 5 Isopentenyl diphosphate <=> all-trans-Octaprenyl diphosphate + 5 Diphosphate (R09248, EC 2.5.1.90). Catalysed by octaprenyl-diphosphate synthase: HWI92_12660.

[Modules complete in this genome]
  C10-C20 isoprenoid biosynthesis, bacteria (M00364)
  C5 isoprenoid biosynthesis, non-mevalonate pathway (M00096)
